A KEGG organism pathway
Organism: Cellulomonas shaoxiangyii (Prokaryotes > Bacteria > Actinomycetota > Cellulomonas)
Genes are placed on KEGG's reference pathway by orthology. The organism may not use every step.

[Reactions]
1-Acyl-sn-glycerol 3-phosphate => Phosphatidate. Phosphatidate + CoA <=> 1-Acyl-sn-glycerol 3-phosphate + Acyl-CoA (R02241, EC 2.3.1.51). Catalysed by 1-acyl-sn-glycerol-3-phosphate acyltransferase: E5225_07420, E5225_08075.
sn-Glycerol 3-phosphate => Glycerol. sn-Glycerol 3-phosphate + H2O <=> Glycerol + Orthophosphate (R00841, EC 3.1.3.21). Catalysed by glycerol-1-phosphatase: E5225_09975.
Glycerol => sn-Glycerol 3-phosphate. ATP + Glycerol <=> ADP + sn-Glycerol 3-phosphate (R00847, EC 2.7.1.30). Catalysed by glycerol kinase: glpK (E5225_15015).
Digalactosyl-diacylglycerol => 1,2-Diacyl-3-beta-D-galactosyl-sn-glycerol. Digalactosyl-diacylglycerol + H2O <=> 1,2-Diacyl-3-beta-D-galactosyl-sn-glycerol + D-Galactose (R04470, EC 3.2.1.22). Catalysed by alpha-galactosidase: E5225_17005, E5225_12540, E5225_03940.
Glycerone => Glycerone phosphate. Phosphoenolpyruvate + Glycerone <=> Pyruvate + Glycerone phosphate (R01012, EC 2.7.1.121). Catalysed by phosphoenolpyruvate---glycerone phosphotransferase subunit DhaK: dhaK (E5225_10895); phosphoenolpyruvate---glycerone phosphotransferase subunit DhaL: E5225_00525, dhaL (E5225_10890); phosphoenolpyruvate---glycerone phosphotransferase subunit DhaM: E5225_10885.
D-Glycerate => 2-Phospho-D-glycerate. D-Glycerate + ATP <=> 2-Phospho-D-glycerate + ADP (R08572, EC 2.7.1.165). Catalysed by glycerate 2-kinase: E5225_07320.

This pathway is Glycerolipid metabolism - Cellulomonas shaoxiangyii.
KEGG pathway celz00561
Class: Metabolism > Lipid metabolism
